EMBL GEMs Helicobacter felis ATCC 49179: Sulfur metabolism
Organism: Helicobacter felis ATCC 49179
3 reactions.
The model file names no subsystems; reactions are grouped by the subsystem or pathway that their identifiers have in BiGG, VMH, KEGG or MetaCyc, so a group may be only a fragment of its pathway.

- H2O + 3'-Phosphoadenylyl sulfate → 2 H+ + Adenosine 3',5'-bisphosphate + Sulfate in the cytosol. PAPSSH (EC 3.6.2.2), no gene assigned.
- 3 Menaquinol 8 [cytosol] + 2 H+ [periplasm] + Sulfite [periplasm] → 3 Menaquinone 8 [cytosol] + 3 H2O [periplasm] + Hydrogen sulfide [periplasm]. Sulfite reductase (menaquinol) periplasmic, no gene assigned.
- 2 Reduced glutathione + Thiosulfate ⇌ Oxidized glutathione + Hydrogen sulfide + Sulfite in the cytosol. Thiosulfate Reductase (EC 2.8.1.3), no gene assigned.